Carbohydrate metabolism > fermentation > acetic acid biosynthesis
Chenopodium quinoa, MapMan bin assignment (PLAZA 5.0)

Identifier: 3.11.1
Parent bin: Carbohydrate metabolism > fermentation
Child terms with annotated genes: Carbohydrate metabolism > fermentation > acetic acid biosynthesis > pyruvate decarboxylase (PDC) (4); Carbohydrate metabolism > fermentation > acetic acid biosynthesis > alcohol dehydrogenase (ADH) (4); Carbohydrate metabolism > fermentation > acetic acid biosynthesis > aldehyde dehydrogenase (ALDH2B) (6)

Carbohydrate metabolism > fermentation > acetic acid biosynthesis > pyruvate decarboxylase (PDC) (4):
AUR62010449 AUR62030465 AUR62031145 AUR62036556

Carbohydrate metabolism > fermentation > acetic acid biosynthesis > alcohol dehydrogenase (ADH) (4):
- AUR62026788
- LOC110725791 (alcohol dehydrogenase 1)
- LOC110728096 (alcohol dehydrogenase 1-like)
- LOC110731861 (alcohol dehydrogenase 1-like)

Carbohydrate metabolism > fermentation > acetic acid biosynthesis > aldehyde dehydrogenase (ALDH2B) (6):
- AUR62030989
- LOC110694133 (aldehyde dehydrogenase family 2 member B7, mitochondrial-like)
- LOC110694135 (aldehyde dehydrogenase family 2 member B7, mitochondrial-like)
- LOC110700413 (aldehyde dehydrogenase family 2 member B4, mitochondrial-like)
- LOC110708489 (aldehyde dehydrogenase family 2 member B7, mitochondrial-like)
- LOC110708503 (aldehyde dehydrogenase family 2 member B7, mitochondrial-like)
